A KEGG organism pathway
Organism: Leuconostoc kimchii (Prokaryotes > Bacteria > Bacilli > Leuconostoc)
The steps and any description are KEGG's general ones. This genome's genes are matched to them by orthology.
Only part of this genome's gene assignments is listed here.

[Reaction sequence 1]
Step 1: L-Glutamate => N-Acetyl-L-glutamate. Acetyl-CoA + L-Glutamate <=> CoA + N-Acetyl-L-glutamate (R00259, EC 2.3.1.1). Catalysed by glutamate N-acetyltransferase / amino-acid N-acetyltransferase: argJ (LKI_05905).
Step 2: N-Acetyl-L-glutamate => N-Acetyl-L-glutamate 5-phosphate. ATP + N-Acetyl-L-glutamate <=> ADP + N-Acetyl-L-glutamate 5-phosphate (R02649, EC 2.7.2.8). Catalysed by acetylglutamate kinase: LKI_05900.
Step 3: N-Acetyl-L-glutamate 5-phosphate => N-Acetyl-L-glutamate 5-semialdehyde. N-Acetyl-L-glutamate 5-semialdehyde + Orthophosphate + NADP+ <=> N-Acetyl-L-glutamate 5-phosphate + NADPH + H+ (R03443, EC 1.2.1.38). Catalysed by N-acetyl-gamma-glutamyl-phosphate reductase: LKI_05910.
Step 4: N-Acetyl-L-glutamate 5-semialdehyde => N-Acetylornithine. N-Acetylornithine + 2-Oxoglutarate <=> N-Acetyl-L-glutamate 5-semialdehyde + L-Glutamate (R02283, EC 2.6.1.11). Catalysed by acetylornithine/N-succinyldiaminopimelate aminotransferase: LKI_05895.
Step 5: N-Acetylornithine <=> L-Ornithine. N-Acetylornithine + L-Glutamate <=> L-Ornithine + N-Acetyl-L-glutamate (R02282, EC 2.3.1.35). Catalysed by glutamate N-acetyltransferase / amino-acid N-acetyltransferase: argJ.

[Reaction sequence 2]
Step 1: Carbamoyl phosphate + L-Ornithine => L-Citrulline. Carbamoyl phosphate + L-Ornithine <=> Orthophosphate + L-Citrulline (R01398, EC 2.1.3.3). Catalysed by ornithine carbamoyltransferase: LKI_08770.
Step 2: L-Citrulline + L-Aspartate => N-(L-Arginino)succinate. ATP + L-Citrulline + L-Aspartate <=> AMP + Diphosphate + N-(L-Arginino)succinate (R01954, EC 6.3.4.5). Catalysed by argininosuccinate synthase: LKI_08760.
Step 3: N-(L-Arginino)succinate => L-Arginine + Fumarate. N-(L-Arginino)succinate <=> Fumarate + L-Arginine (R01086, EC 4.3.2.1). Catalysed by argininosuccinate lyase: LKI_08765.

[Reaction sequence 3 (genes listed for only part of it)]
Step 1: Ammonia => L-Glutamine. ATP + L-Glutamate + Ammonia <=> ADP + Orthophosphate + L-Glutamine (R00253, EC 6.3.1.2). Catalysed by glutamine synthetase: LKI_09005.
Step 2: L-Glutamine => Carbamoyl phosphate. 2 ATP + L-Glutamine + HCO3- + H2O <=> 2 ADP + Orthophosphate + L-Glutamate + Carbamoyl phosphate (R00575, EC 6.3.5.5). Catalysed by carbamoyl-phosphate synthase large subunit: carB (LKI_01250), carB (LKI_09065); carbamoyl-phosphate synthase small subunit: LKI_09060.
Step 3: Carbamoyl phosphate => L-Citrulline. Reaction R01398 (LKI_08770), as in step 1 of reaction sequence 2.
Step 4: L-Citrulline => N-(L-Arginino)succinate. Reaction R01954 (LKI_08760), as in step 2 of reaction sequence 2.
Step 5: N-(L-Arginino)succinate => L-Arginine. Reaction R01086 (LKI_08765), as in step 3 of reaction sequence 2.
Step 6: L-Arginine => CO2 + Ammonia. Reaction R13308.

[Further reactions]
L-Glutamine => Ammonia. L-Glutamine + H2O <=> L-Glutamate + Ammonia (R00256, EC 3.5.1.2, 6.3.5.5). Catalysed by carbamoyl-phosphate synthase large subunit: carB; carbamoyl-phosphate synthase small subunit: LKI_09060; phosphoribosylformylglycinamidine synthase subunit PurQ / glutaminase: LKI_01625.

This pathway is Arginine biosynthesis - Leuconostoc kimchii.
KEGG pathway lki00220
Class: Metabolism > Amino acid metabolism

[Modules complete in this genome]
Ornithine biosynthesis, glutamate => ornithine (M00028)
Arginine biosynthesis, ornithine => arginine (M00844)
